Organism: Parvibaculum lavamentivorans DS-1. Proteins placed by automatic annotation (unreviewed entries).

Sub-pathway: pyridoxine 5'-phosphate from D-erythrose 4-phosphate
Step 4 of 5: 4-hydroxythreonine-4-phosphate dehydrogenase (EC 1.1.1.262). Genes: pdxA (Plav_3342, A7HYG3)
  4-(phosphooxy)-L-threonine + NAD(+) = 3-amino-2-oxopropyl phosphate + CO2 + NADH [RHEA:32275]
Step 5 of 5: pyridoxine 5'-phosphate synthase (EC 2.6.99.2). Genes: pdxJ (Plav_2871, A7HX45)
  3-amino-2-oxopropyl phosphate + 1-deoxy-D-xylulose 5-phosphate = pyridoxine 5'-phosphate + phosphate + 2 H2O + H(+) [RHEA:15265]

Pathway: pyridoxine 5'-phosphate biosynthesis (cofactor biosynthesis) in Parvibaculum lavamentivorans DS-1.
